A KEGG organism pathway
Organism: Vibrio crassostreae (Prokaryotes > Bacteria > other Gammaproteobacteria > Vibrio)
Derived from the reference map by orthology, which does not show that the pathway is active here.

[Genes]
* recJ (IS519_07830): single-stranded-DNA-specific exonuclease RecJ [K07462; EC 3.1.-.-]
* IS519_08695: single-stranded DNA-binding protein [K03111]
* recF (IS519_10490): DNA replication/repair protein RecF [K03629]
* recO (IS519_12975): DNA repair protein RecO [K03584]
* recR (IS519_15310): recombination protein RecR [K06187]
* recA (IS519_13090): recombinase RecA [K03553]
* polA (IS519_09895): DNA polymerase I [K02335; EC 2.7.7.7]
* ruvA (IS519_16215): Holliday junction branch migration protein RuvA [K03550]
* ruvB (IS519_16220): Holliday junction branch migration DNA helicase RuvB [K03551; EC 5.6.2.4]
* ruvC (IS519_16205): crossover junction endodeoxyribonuclease RuvC [K01159; EC 3.1.21.10]
* recG (IS519_09670): ATP-dependent DNA helicase RecG [K03655; EC 5.6.2.4]
* recB (IS519_06890): exodeoxyribonuclease V subunit beta [K03582; EC 3.1.11.5]
* recC (IS519_06900): exodeoxyribonuclease V subunit gamma [K03583; EC 3.1.11.5]
* recD (IS519_06885): exodeoxyribonuclease V subunit alpha [K03581; EC 3.1.11.5]
* dnaE (IS519_14540): DNA polymerase III subunit alpha [K02337; EC 2.7.7.7]
* dnaN (IS519_10485): DNA polymerase III subunit beta [K02338; EC 2.7.7.7]
* dnaX (IS519_15300): DNA polymerase III subunit gamma/tau [K02343; EC 2.7.7.7]
* holA (IS519_06690): DNA polymerase III subunit delta [K02340; EC 2.7.7.7]
* IS519_15825: DNA polymerase III subunit delta' [K02341; EC 2.7.7.7]
* dnaQ (IS519_14595): DNA polymerase III subunit epsilon [K02342; EC 2.7.7.7]
* IS519_19325: 3'-5' exonuclease [K02342; EC 2.7.7.7]
* IS519_03995: 3'-5' exonuclease [K02342; EC 2.7.7.7]
* IS519_11465: 3'-5' exonuclease [K02342; EC 2.7.7.7]
* IS519_00810: 3'-5' exonuclease [K02342; EC 2.7.7.7]
* IS519_12450: DNA polymerase III subunit chi [K02339; EC 2.7.7.7]
* IS519_13795: DNA polymerase III subunit psi [K02344; EC 2.7.7.7]
* priA (IS519_11670): primosomal protein N' [K04066; EC 5.6.2.4]
* IS519_16005: primosomal replication protein [K04067]

The pathway described above: Homologous recombination - Vibrio crassostreae
KEGG pathway vcra03440
Class: Genetic Information Processing > Replication and repair

Homologous recombination (HR) is essential for the accurate repair of DNA double-strand breaks (DSBs), potentially lethal lesions. HR takes place in the late S-G2 phase of the cell cycle and involves the generation of a single-stranded region of DNA, followed by strand invasion, formation of a Holliday junction, DNA synthesis using the intact strand as a template, branch migration and resolution. It is investigated that RecA/Rad51 family proteins play a central role. The breast cancer susceptibility protein Brca2 and the RecQ helicase BLM (Bloom syndrome mutated) are tumor suppressors that maintain genome integrity, at least in part, through HR.
